Pathway: Lipopolysaccharide biosynthesis - Desulfobulbus oralis
KEGG pathway deo00540
Organism: Desulfobulbus oralis (Prokaryotes > Bacteria > Thermodesulfobacteriota > Desulfobulbus)
Genes are placed on KEGG's reference pathway by orthology. The organism may not use every step.
Class: Metabolism > Glycan biosynthesis and metabolism

Lipopolysaccharide (LPS) is the major component of the outer membrane of Gram-negative bacteria consisting of three domains: a hydrophobic anchor called lipid A, a non-repeating core oligosaccharide (OS) and a repetitive glycan polymer called O-antigen or O-polysaccharide (O-PS). The enzymes for the biosynthesis of lipid A are well conserved among Gram-negative bacterial species. The core OS connecting lipid A with O-antigen is divided into inner and outer parts. Five core types, K-12 and R1-R4, are identified in Escherichia coli, with the common inner part composed of Kdo (ketodeoxyoctulosonic acid) and Hep (heptose) residues and the outer part made of various sugar residues. O-antigen is the most variable part used for serotyping of pathogenic Escherichia coli, where about 170 types are known. All three domains are involved in toxicity, pathogenicity, antimicrobial resistance and other activities.

## KDO2-lipid A biosynthesis, Raetz pathway, LpxL-LpxM type (module M00060, partly present)
1) UDP-N-acetyl-alpha-D-glucosamine => UDP-3-O-(3-hydroxytetradecanoyl)-N-acetylglucosamine. (3R)-3-Hydroxytetradecanoyl-[acyl-carrier protein] + UDP-N-acetyl-alpha-D-glucosamine <=> Acyl-carrier protein + UDP-3-O-(3-hydroxytetradecanoyl)-N-acetylglucosamine (R04567, EC 2.3.1.129). Catalysed by UDP-N-acetylglucosamine acyltransferase: CAY53_09145.
2) UDP-3-O-(3-hydroxytetradecanoyl)-N-acetylglucosamine => UDP-3-O-(3-hydroxytetradecanoyl)-D-glucosamine. UDP-3-O-(3-hydroxytetradecanoyl)-N-acetylglucosamine + H2O <=> UDP-3-O-(3-hydroxytetradecanoyl)-D-glucosamine + Acetate (R04587, EC 3.5.1.108). Catalysed by UDP-3-O-[3-hydroxymyristoyl] N-acetylglucosamine deacetylase: CAY53_02650.
3) UDP-3-O-(3-hydroxytetradecanoyl)-D-glucosamine => UDP-2,3-bis(3-hydroxytetradecanoyl)glucosamine. UDP-3-O-(3-hydroxytetradecanoyl)-D-glucosamine + (3R)-3-Hydroxytetradecanoyl-[acyl-carrier protein] <=> UDP-2,3-bis(3-hydroxytetradecanoyl)glucosamine + Acyl-carrier protein (R04550, EC 2.3.1.191). Catalysed by UDP-3-O-[3-hydroxymyristoyl] glucosamine N-acyltransferase: CAY53_09155.
4) UDP-2,3-bis(3-hydroxytetradecanoyl)glucosamine => Lipid X. UDP-2,3-bis(3-hydroxytetradecanoyl)glucosamine + H2O <=> UMP + Lipid X (R04549, EC 3.6.1.54). Catalysed by UDP-2,3-diacylglucosamine hydrolase: CAY53_09140.
5) UDP-2,3-bis(3-hydroxytetradecanoyl)glucosamine + Lipid X => Lipid A disaccharide. UDP-2,3-bis(3-hydroxytetradecanoyl)glucosamine + Lipid X <=> UDP + Lipid A disaccharide (R04606, EC 2.4.1.182). Catalysed by lipid-A-disaccharide synthase: CAY53_07040.
6) Lipid A disaccharide => 2,3,2'3'-Tetrakis(3-hydroxytetradecanoyl)-D-glucosaminyl-1,6-beta-D-glucosamine 1,4'-bisphosphate. ATP + Lipid A disaccharide <=> ADP + 2,3,2'3'-Tetrakis(3-hydroxytetradecanoyl)-D-glucosaminyl-1,6-beta-D-glucosamine 1,4'-bisphosphate (R04657, EC 2.7.1.130). Catalysed by tetraacyldisaccharide 4'-kinase: CAY53_02655.
7) 2,3,2'3'-Tetrakis(3-hydroxytetradecanoyl)-D-glucosaminyl-1,6-beta-D-glucosamine 1,4'-bisphosphate => 3-Deoxy-D-manno-octulosonyl-lipid IV(A). 2,3,2'3'-Tetrakis(3-hydroxytetradecanoyl)-D-glucosaminyl-1,6-beta-D-glucosamine 1,4'-bisphosphate + CMP-3-deoxy-D-manno-octulosonate <=> 3-Deoxy-D-manno-octulosonyl-lipid IV(A) + CMP (R04658, EC 2.4.99.12). Catalysed by 3-deoxy-D-manno-octulosonic-acid transferase: CAY53_11065, CAY53_00580.
8) 3-Deoxy-D-manno-octulosonyl-lipid IV(A) => KDO2-lipid IVA. 3-Deoxy-D-manno-octulosonyl-lipid IV(A) + CMP-3-deoxy-D-manno-octulosonate <=> KDO2-lipid IVA + CMP (R05074, EC 2.4.99.13). Catalysed by 3-deoxy-D-manno-octulosonic-acid transferase: CAY53_11065, CAY53_00580.
9) KDO2-lipid IVA => Lauroyl-KDO2-lipid IV(A). Reaction R05146. No gene is listed for this step.
10) Lauroyl-KDO2-lipid IV(A) => KDO2-lipid A. Reaction R05075. No gene is listed for this step.

## Further reactions
* D-Arabinose 5-phosphate => 3-Deoxy-D-manno-octulosonate 8-phosphate. 3-Deoxy-D-manno-octulosonate 8-phosphate + Orthophosphate <=> Phosphoenolpyruvate + D-Arabinose 5-phosphate + H2O (R03254, EC 2.5.1.55). Catalysed by 2-dehydro-3-deoxyphosphooctonate aldolase (KDO 8-P synthase): CAY53_02355.
* 3-Deoxy-D-manno-octulosonate 8-phosphate => 3-Deoxy-D-manno-octulosonate. 3-Deoxy-D-manno-octulosonate 8-phosphate + H2O <=> 3-Deoxy-D-manno-octulosonate + Orthophosphate (R03350, EC 3.1.3.45). Catalysed by 3-deoxy-D-manno-octulosonate 8-phosphate phosphatase (KDO 8-P phosphatase): CAY53_02350.
* 3-Deoxy-D-manno-octulosonate => CMP-3-deoxy-D-manno-octulosonate. CTP + 3-Deoxy-D-manno-octulosonate <=> Diphosphate + CMP-3-deoxy-D-manno-octulosonate (R03351, EC 2.7.7.38). Catalysed by 3-deoxy-manno-octulosonate cytidylyltransferase (CMP-KDO synthetase): CAY53_11820.
* Sedoheptulose 7-phosphate <=> D-glycero-beta-D-manno-Heptose 7-phosphate (R05645, EC 5.3.1.28). Catalysed by D-sedoheptulose 7-phosphate isomerase: CAY53_00490.
* D-glycero-beta-D-manno-Heptose 7-phosphate => D-glycero-beta-D-manno-Heptose 1,7-bisphosphate. ATP + D-glycero-beta-D-manno-Heptose 7-phosphate <=> ADP + D-glycero-beta-D-manno-Heptose 1,7-bisphosphate (R05646, EC 2.7.1.167). Catalysed by D-glycero-beta-D-manno-heptose-7-phosphate kinase: CAY53_11595.
* D-glycero-beta-D-manno-Heptose 1,7-bisphosphate => D-glycero-beta-D-manno-Heptose 1-phosphate. D-glycero-beta-D-manno-Heptose 1,7-bisphosphate + H2O <=> D-glycero-beta-D-manno-Heptose 1-phosphate + Orthophosphate (R05647, EC 3.1.3.82). Catalysed by D-glycero-D-manno-heptose 1,7-bisphosphate phosphatase: CAY53_10085.
* D-glycero-beta-D-manno-Heptose 1-phosphate => ADP-D-glycero-beta-D-manno-heptose. ATP + D-glycero-beta-D-manno-Heptose 1-phosphate <=> Diphosphate + ADP-D-glycero-beta-D-manno-heptose (R05644, EC 2.7.7.70). Catalysed by D-glycero-beta-D-manno-heptose 1-phosphate adenylyltransferase: CAY53_03685.
* ADP-D-glycero-beta-D-manno-heptose <=> ADP-L-glycero-beta-D-manno-heptose (R05176, EC 5.1.3.20). Catalysed by ADP-L-glycero-D-manno-heptose 6-epimerase: CAY53_10350.
* Sedoheptulose 7-phosphate <=> D-glycero-alpha-D-manno-Heptose 7-phosphate (R09769, EC 5.3.1.28). Catalysed by D-sedoheptulose 7-phosphate isomerase: CAY53_00490.
* D-glycero-alpha-D-manno-Heptose 1,7-bisphosphate => D-glycero-alpha-D-manno-Heptose 1-phosphate. D-glycero-alpha-D-manno-Heptose 1,7-bisphosphate + H2O <=> D-glycero-alpha-D-manno-Heptose 1-phosphate + Orthophosphate (R09771, EC 3.1.3.83). Catalysed by D-glycero-D-manno-heptose 1,7-bisphosphate phosphatase: CAY53_10085.
* D-Arabinose 5-phosphate <=> D-Ribulose 5-phosphate (R01530, EC 5.3.1.13). Catalysed by arabinose-5-phosphate isomerase: CAY53_04510.
* 3-Deoxy-D-manno-octulosonyl-lipid IV(A) + CMP-3-deoxy-D-manno-octulosonate <=> Di[3-deoxy-D-manno-octulosonyl]-lipid IV(A) + CMP (R06285, EC 2.4.99.13). Catalysed by 3-deoxy-D-manno-octulosonic-acid transferase: CAY53_11065, CAY53_00580.

## Other genes on the map
* CAY53_12010: ADP-heptose--LPS heptosyltransferase [K02841; EC 2.4.99.23]
* CAY53_10080: lipopolysaccharide heptosyltransferase II [K02843; EC 2.4.99.24]
* CAY53_12005: hypothetical protein [K02847; EC 2.4.99.26]
